FMN biosynthesis in Balnearium lithotrophicum

Class: Cofactor biosynthesis. Proteins placed by automatic annotation (unreviewed entries).

Sub-pathway: FMN from riboflavin (ATP route)
Step 1 of 1: riboflavin kinase (EC 2.7.1.26); FAD synthase (EC 2.7.7.2). Genes: SAMN06269117_10643 (A0A521BMU6)
  riboflavin + ATP = FMN + ADP + H(+) [RHEA:14357]
  FMN + ATP + H(+) = FAD + diphosphate [RHEA:17237]
